Fatty acid metabolism in Vanessa tameamea

Class: Lipid metabolism. Proteins placed by automatic annotation (unreviewed entries).

Other members. Genes: LOC113394604 (A0A8B8HVR5)
